L-valine biosynthesis in Rehaibacterium terrae

Class: Amino-acid biosynthesis. Proteins placed by automatic annotation (unreviewed entries).

Sub-pathway: L-valine from pyruvate
Step 4 of 4: branched-chain-amino-acid transaminase (EC 2.6.1.42). Genes: ilvE (HNQ58_000948, A0A7W7XZ28)
  L-isoleucine + 2-oxoglutarate = (S)-3-methyl-2-oxopentanoate + L-glutamate [RHEA:24801]
  L-leucine + 2-oxoglutarate = 4-methyl-2-oxopentanoate + L-glutamate [RHEA:18321]
  L-valine + 2-oxoglutarate = 3-methyl-2-oxobutanoate + L-glutamate [RHEA:24813]
